# Solute transport > carrier-mediated transport > MFS superfamily > ATP:ADP antiporter (NTT)

Organism: Populus trichocarpa
Source: MapMan bin assignment (PLAZA 5.0)

Genes assigned to this bin (2):
- LOC7478375 (plastidic ATP/ADP-transporter)
- LOC7486621 (plastidic ATP/ADP-transporter)

Identifier: 24.2.2.14
Parent bin: Solute transport > carrier-mediated transport > MFS superfamily
